Exopolysaccharide biosynthesis - Pukyongiella litopenaei
KEGG pathway thas00543
Organism: Pukyongiella litopenaei (Prokaryotes > Bacteria > Alphaproteobacteria > Pukyongiella)
Derived from the reference map by orthology, which does not show that the pathway is active here.
Class: Metabolism > Glycan biosynthesis and metabolism

## Genes
* cysE (C6Y53_04830): serine O-acetyltransferase [K00640; EC 2.3.1.30]
